Lipoic acid metabolism - Micromonospora cynarisoli HUAS LYJ1
KEGG pathway mcyn00785
Organism: Micromonospora cynarisoli HUAS LYJ1
Genes are placed on KEGG's reference pathway by orthology. The organism may not use every step.
Only part of this genome's gene assignments is listed here.
Class: Metabolism > Metabolism of cofactors and vitamins

Glycine cleavage system (module M00621, partly present):
1) Glycine + Lipoylprotein => [Protein]-S8-aminomethyldihydrolipoyllysine + CO2. Reaction R03425.
2) [Protein]-S8-aminomethyldihydrolipoyllysine + Tetrahydrofolate <=> Dihydrolipoylprotein + 5,10-Methylenetetrahydrofolate + Ammonia (R04125, EC 2.1.2.10). Catalysed by glycine cleavage system T protein (aminomethyltransferase): gcvT (Q2K16_11755).
3) Dihydrolipoylprotein <=> Lipoylprotein. Dihydrolipoylprotein + NAD+ <=> Lipoylprotein + NADH + H+ (R03815, EC 1.8.1.4). Catalysed by dihydrolipoyl dehydrogenase: lpdA (Q2K16_11770).
4) From the substrate of step 2: Glycine + Tetrahydrofolate => Ammonia + 5,10-Methylenetetrahydrofolate. Glycine + Tetrahydrofolate + NAD+ <=> 5,10-Methylenetetrahydrofolate + Ammonia + CO2 + NADH + H+ (R01221, EC 1.4.1.27). Catalysed by dihydrolipoyl dehydrogenase: lpdA; glycine cleavage system T protein (aminomethyltransferase): gcvT.

Further reactions:
- Enzyme N6-(dihydrolipoyl)lysine <=> Enzyme N6-(lipoyl)lysine. Enzyme N6-(dihydrolipoyl)lysine + NAD+ <=> Enzyme N6-(lipoyl)lysine + NADH + H+ (R07618, EC 1.8.1.4). Catalysed by dihydrolipoyl dehydrogenase: lpdA.
- Links Thiamin diphosphate + 3-Methyl-2-oxobutanoic acid and 2-Methyl-1-hydroxypropyl-ThPP. 3-Methyl-2-oxobutanoic acid + Thiamin diphosphate <=> 2-Methyl-1-hydroxypropyl-ThPP + CO2 (R07599, EC 1.2.4.4). Catalysed by 2-oxoisovalerate dehydrogenase E1 component subunit alpha: pdhA (Q2K16_05635), pdhA (Q2K16_19785).
- Links 2-Methyl-1-hydroxypropyl-ThPP + Enzyme N6-(lipoyl)lysine and Thiamin diphosphate + [Dihydrolipoyllysine-residue (2-methylpropanoyl)transferase] S-(2-methylpropanoyl)dihydrolipoyllysine. 2-Methyl-1-hydroxypropyl-ThPP + Enzyme N6-(lipoyl)lysine <=> [Dihydrolipoyllysine-residue (2-methylpropanoyl)transferase] S-(2-methylpropanoyl)dihydrolipoyllysine + Thiamin diphosphate (R07600, EC 1.2.4.4). Catalysed by 2-oxoisovalerate dehydrogenase E1 component subunit alpha: pdhA.
- Links Thiamin diphosphate + 4-Methyl-2-oxopentanoate and 3-Methyl-1-hydroxybutyl-ThPP. 4-Methyl-2-oxopentanoate + Thiamin diphosphate <=> 3-Methyl-1-hydroxybutyl-ThPP + CO2 (R07601, EC 1.2.4.4). Catalysed by 2-oxoisovalerate dehydrogenase E1 component subunit alpha: pdhA.
- Links 3-Methyl-1-hydroxybutyl-ThPP + Enzyme N6-(lipoyl)lysine and Thiamin diphosphate + [Dihydrolipoyllysine-residue (2-methylpropanoyl)transferase] S-(3-methylbutanoyl)dihydrolipoyllysine. 3-Methyl-1-hydroxybutyl-ThPP + Enzyme N6-(lipoyl)lysine <=> [Dihydrolipoyllysine-residue (2-methylpropanoyl)transferase] S-(3-methylbutanoyl)dihydrolipoyllysine + Thiamin diphosphate (R07602, EC 1.2.4.4). Catalysed by 2-oxoisovalerate dehydrogenase E1 component subunit alpha: pdhA.
- Links Thiamin diphosphate + (S)-3-Methyl-2-oxopentanoic acid and 2-Methyl-1-hydroxybutyl-ThPP. (S)-3-Methyl-2-oxopentanoic acid + Thiamin diphosphate <=> 2-Methyl-1-hydroxybutyl-ThPP + CO2 (R07603, EC 1.2.4.4). Catalysed by 2-oxoisovalerate dehydrogenase E1 component subunit alpha: pdhA.
- Links 2-Methyl-1-hydroxybutyl-ThPP + Enzyme N6-(lipoyl)lysine and Thiamin diphosphate + [Dihydrolipoyllysine-residue (2-methylpropanoyl)transferase] S-(2-methylbutanoyl)dihydrolipoyllysine. 2-Methyl-1-hydroxybutyl-ThPP + Enzyme N6-(lipoyl)lysine <=> [Dihydrolipoyllysine-residue (2-methylpropanoyl)transferase] S-(2-methylbutanoyl)dihydrolipoyllysine + Thiamin diphosphate (R07604, EC 1.2.4.4). Catalysed by 2-oxoisovalerate dehydrogenase E1 component subunit alpha: pdhA.
